EMBL GEMs Fimbriimonas ginsengisoli Gsoil 348: Fatty acid synthesis
Organism: Fimbriimonas ginsengisoli Gsoil 348
4 reactions and 2 genes.
The model file names no subsystems; reactions are grouped by the subsystem or pathway that their identifiers have in BiGG, VMH, KEGG or MetaCyc, so a group may be only a fragment of its pathway.

1. Fatty acid biosynthesis (n-C20:0)
   3 H+ + Malonyl-[acyl-carrier protein] + 2 NADPH + Octadecanoyl-ACP (n-C18:0ACP) → Acyl carrier protein + CO2 + H2O + 2 NADP+ + Eicosanoyl-ACP (n-C20:0)  (cytosol)

2. B-ketoacyl synthetase (octadecanoate), EC 2.3.1.41
   Acetyl-CoA + 23 H+ + 8 Malonyl-CoA + 16 NADPH → 8 CO2 + 9 CoA + 7 H2O + 16 NADP+ + Octadecanoate (n-C18:0)  (cytosol)
   Genes: WP_025225832.1 and WP_025226575.1

3. B-ketoacyl synthetase (n-C18:1)
   Acetyl-CoA + 22 H+ + 8 Malonyl-CoA + 15 NADPH → 8 CO2 + 9 CoA + 7 H2O + 15 NADP+ + Octadecenoate (n-C18:1)  (cytosol)
   Genes: WP_025225832.1 and WP_025226575.1

4. B-ketoacyl synthetase (n-C16:1)
   Acetyl-CoA + 19 H+ + 7 Malonyl-CoA + 13 NADPH → 7 CO2 + 8 CoA + 6 H2O + Hexadecenoate (n-C16:1) + 13 NADP+  (cytosol)
   Genes: WP_025225832.1 and WP_025226575.1

Genes: WP_025225832.1, WP_025226575.1